A KEGG organism pathway
Organism: Anabaena cylindrica (Prokaryotes > Bacteria > Cyanobacteriota > Anabaena)
Projected from a reference pathway through KEGG orthologs, so not all of it need apply to this organism.

## Reactions
* L-Aspartate => 4-Phospho-L-aspartate. ATP + L-Aspartate <=> ADP + 4-Phospho-L-aspartate (R00480, EC 2.7.2.4). Catalysed by aspartate kinase: Anacy_3140.
* Sulfate => Adenylyl sulfate. ATP + Sulfate <=> Diphosphate + Adenylyl sulfate (R00529, EC 2.7.7.4). Catalysed by sulfate adenylyltransferase: Anacy_2701.
* Pyruvate + L-Aspartate 4-semialdehyde => (2S,4S)-4-Hydroxy-2,3,4,5-tetrahydrodipicolinate. L-Aspartate 4-semialdehyde + Pyruvate <=> (2S,4S)-4-Hydroxy-2,3,4,5-tetrahydrodipicolinate + H2O (R10147, EC 4.3.3.7). Catalysed by 4-hydroxy-tetrahydrodipicolinate synthase: Anacy_5578.
* (2S,4S)-4-Hydroxy-2,3,4,5-tetrahydrodipicolinate => 2,3,4,5-Tetrahydrodipicolinate. 2,3,4,5-Tetrahydrodipicolinate + NAD+ + H2O <=> (2S,4S)-4-Hydroxy-2,3,4,5-tetrahydrodipicolinate + NADH + H+ (R04198, EC 1.17.1.8). Catalysed by 4-hydroxy-tetrahydrodipicolinate reductase: Anacy_0607.
* (2S,4S)-4-Hydroxy-2,3,4,5-tetrahydrodipicolinate => 2,3,4,5-Tetrahydrodipicolinate. 2,3,4,5-Tetrahydrodipicolinate + NADP+ + H2O <=> (2S,4S)-4-Hydroxy-2,3,4,5-tetrahydrodipicolinate + NADPH + H+ (R04199, EC 1.17.1.8). Catalysed by 4-hydroxy-tetrahydrodipicolinate reductase: Anacy_0607.

## Other genes on the map
* Anacy_5577: aspartate semialdehyde dehydrogenase [K00133; EC 1.2.1.11]

The pathway described above: Monobactam biosynthesis - Anabaena cylindrica
KEGG pathway acy00261
Class: Metabolism > Biosynthesis of other secondary metabolites

Monobactams are beta-lactam antibiotics containing a monocyclic beta-lactam nucleus, which is structurally different from penicillin and cephalosporin core structures with another fused ring. This diagram shows biosynthesis of nocardicin A, a naturally occurring monobactam, via the pentapeptide formed by condensation of L-4-hydroxyphenylglycine (L-pHPG), L-arginine and L-serine. Other naturally occurring monobactams are also shown but the biosynthetic pathway is not yet fully characterized. Sulfazecin and other 3-aminomonobactamic acid derivatives are derived from serine or threonine, and tabtoxinine-beta-lactam is a phytotoxin. Aztreonam, a synthetic monobactam originally isolated as SQ 26,180 from Chromobacterium violaceum, is the first clinically used monobactam.
